Organism: Thermoanaerobacter pseudethanolicus ATCC 33223. Proteins placed by automatic annotation (unreviewed entries).

Sub-pathway: L-homoserine from L-aspartate
Step 1 of 3: aspartate kinase (EC 2.7.2.4). Genes: Teth39_1198 (B0K9N9)
  L-aspartate + ATP = 4-phospho-L-aspartate + ADP [RHEA:23776]
Step 2 of 3: aspartate-semialdehyde dehydrogenase (EC 1.2.1.11). Genes: asd (Teth39_1501, B0KAL6)
  L-aspartate 4-semialdehyde + phosphate + NADP(+) = 4-phospho-L-aspartate + NADPH + H(+) [RHEA:24284]
Step 3 of 3: homoserine dehydrogenase (EC 1.1.1.3). Genes: Teth39_0140 (B0KBD4), Teth39_0500 (B0KD68)
  L-homoserine + NADP(+) = L-aspartate 4-semialdehyde + NADPH + H(+) [RHEA:15761]

Sub-pathway: L-methionine from L-homocysteine (MetH route)
Step 1 of 1: methionine synthase (EC 2.1.1.13). Genes: Teth39_0697 (B0K7W0)
  (6S)-5-methyl-5,6,7,8-tetrahydrofolate + L-homocysteine = (6S)-5,6,7,8-tetrahydrofolate + L-methionine [RHEA:11172]

Sub-pathway: O-acetyl-L-homoserine from L-homoserine
Step 1 of 1: homoserine O-acetyltransferase (EC 2.3.1.31). Genes: metXA (Teth39_0502, B0K721)
  L-homoserine + acetyl-CoA = O-acetyl-L-homoserine + CoA [RHEA:13701]

Pathway: L-methionine biosynthesis via de novo pathway (amino-acid biosynthesis) in Thermoanaerobacter pseudethanolicus ATCC 33223.
